7-cyano-7-deazaguanine biosynthesis in Clostridium colicanis DSM 13634

Class: Purine metabolism. Proteins placed by automatic annotation (unreviewed entries).

Member: 6-carboxytetrahydropterin synthase (EC 4.1.2.50). Genes: CLCOL_06690 (A0A151AQW0)
  7,8-dihydroneopterin 3'-triphosphate + H2O = 6-carboxy-5,6,7,8-tetrahydropterin + triphosphate + acetaldehyde + 2 H(+) [RHEA:27966]
Member: 7-carboxy-7-deazaguanine synthase (EC 4.3.99.3). Genes: queE (CLCOL_06680, A0A151AR20)
  6-carboxy-5,6,7,8-tetrahydropterin + H(+) = 7-carboxy-7-carbaguanine + NH4(+) [RHEA:27974]
Member: 7-cyano-7-deazaguanine synthase (EC 6.3.4.20). Genes: queC (CLCOL_06660, A0A151AQW1)
  7-carboxy-7-carbaguanine + NH4(+) + 2 ATP = 7-cyano-7-carbaguanine + 2 AMP + 2 diphosphate + 2 H(+) [RHEA:27982]
